Protein translocation > chloroplast > inner envelope TIC translocation system > TIC-20 complex > component Tic100
Carica papaya, MapMan bin assignment (PLAZA 5.0)

Identifier: 23.1.3.1.3
Parent bin: Protein translocation > chloroplast > inner envelope TIC translocation system > TIC-20 complex

Genes assigned to this bin (1):
- Cpa.g.sc47.64
